MapMan bin: Amino acid metabolism > glutamate group amino acid biosynthesis > glutamate-derived amino acids > proline > proline transporter (ProT)
Species: Zea mays
Database: MapMan bin assignment (MapMan store resource 537)
Identifier: 4.1.1.4.3
Parent bin: Amino acid metabolism > glutamate group amino acid biosynthesis > glutamate-derived amino acids > proline

Genes assigned to this bin (2):
- LOC103631855 (probable proline transporter 2)
- LOC103650866 (proline transporter 1)
